AGORA2 Atopobium minutum 10063974: Propanoate metabolism
Organism: Atopobium minutum 10063974
6 reactions and 9 genes.

- CoA + 3-oxopropanoate + NADP+ ⇌ H+ + Malonyl-CoA + NADPH in the cytosol. 3-Oxopropanoate:NADP+ oxidoreductase (decarboxylating, CoA-acetylating), encoded by g.32451.CDS.907. MetaNetX MNXR8994.
- Malonyl-CoA + Pyruvate ⇌ Acetyl-CoA + Oxaloacetate in the cytosol. Malonyl CoA pyruvate carboxytransferase, encoded by g.32451.CDS.896. MetaNetX MNXR14578.
- (S)-methylmalonyl-CoA(5-) + Pyruvate ⇌ Oxaloacetate + Propanoyl-CoA in the cytosol. S 2 Methyl 3 oxopropanoyl CoA pyruvate carboxyltransferase, encoded by g.32451.CDS.896. MetaNetX MNXR84576.
- phosphate + Propanoyl-CoA → CoA + Propanoyl phosphate in the cytosol. Phosphate acetyltransferase (EC 2.3.1.8), encoded by g.32451.CDS.1483. MetaNetX MNXR4501.
- ADP + Propanoyl phosphate ⇌ ATP + Propionate in the cytosol. Propionate kinase (EC 2.7.2.1), encoded by g.32451.CDS.1126. MetaNetX MNXR4375.
- 2-Oxobutanoate + CoA → Formate + Propanoyl-CoA in the cytosol. 2-Oxobutanoate formate lyase (EC 2.3.1.54), encoded by g.32451.CDS.364 or g.32451.CDS.1300 or g.32451.CDS.1293 or g.32451.CDS.651 or g.32451.CDS.68. MetaNetX MNXR3938.